Folate biosynthesis in Paenibacillus macerans 8244
Subsystem of EMBL GEMs Paenibacillus macerans 8244, a genome-scale metabolic model of Paenibacillus macerans 8244. It holds 3 reactions and 2 genes.
The model file names no subsystems; reactions are grouped by the subsystem or pathway that their identifiers have in BiGG, VMH, KEGG or MetaCyc, so a group may be only a fragment of its pathway.

1. Dihydroneopterin aldolase (DHNPA_1)
   Dihydroneopterin => Glycolaldehyde + 2 Amino 4 hydroxy 6 hydroxymethyl 7 8 dihydropteridine  (cytosol)
   Genes: folB

2. Dihydropteroate synthase (DHPS)
   4-Aminobenzoate + 2 Amino 4 hydroxy 6 hydroxymethyl 7 8 dihydropteridine => Dihydropteroate + H2O  (cytosol)
   Genes: folP

3. PABB, EC 2.6.1.85
   Chorismate + Ammonium => 4-amino-4-deoxychorismate + H2O  (cytosol)

Genes: folB, folP